Glycogen biosynthesis in Penicillium brasilianum

Class: Glycan biosynthesis. Proteins placed by automatic annotation (unreviewed entries).

Member: glycogen(starch) synthase (EC 2.4.1.11). Genes: PMG11_08546 (A0A0F7TT78)
  [(1->4)-alpha-D-glucosyl](n) + UDP-alpha-D-glucose = [(1->4)-alpha-D-glucosyl](n+1) + UDP + H(+) [RHEA:18549]
Other members. Genes: PMG11_08470 (A0A0F7TT43), PMG11_07481 (A0A0F7TTW5)
